A KEGG organism pathway
Organism: Ictalurus furcatus (blue catfish) (Eukaryotes > Animals > Fishes > Siluriformes)
The steps and any description are KEGG's general ones. This genome's genes are matched to them by orthology.

## Reaction sequence 1
Step 1: Pyruvate + Thiamin diphosphate => 2-(alpha-Hydroxyethyl)thiamine diphosphate. Pyruvate + Thiamin diphosphate <=> 2-(alpha-Hydroxyethyl)thiamine diphosphate + CO2 (R00014, EC 1.2.4.1). Catalysed by pyruvate dehydrogenase E1 component subunit alpha: pdha1b (128599376); pyruvate dehydrogenase E1 component subunit beta: pdhb (128624782).
Step 2: 2-(alpha-Hydroxyethyl)thiamine diphosphate + Enzyme N6-(lipoyl)lysine <=> [Dihydrolipoyllysine-residue acetyltransferase] S-acetyldihydrolipoyllysine + Thiamin diphosphate (R03270, EC 1.2.4.1). Catalysed by pyruvate dehydrogenase E1 component subunit alpha: pdha1b; pyruvate dehydrogenase E1 component subunit beta: pdhb.
Step 3: [Dihydrolipoyllysine-residue acetyltransferase] S-acetyldihydrolipoyllysine <=> Acetyl-CoA + Enzyme N6-(dihydrolipoyl)lysine. Acetyl-CoA + Enzyme N6-(dihydrolipoyl)lysine <=> CoA + [Dihydrolipoyllysine-residue acetyltransferase] S-acetyldihydrolipoyllysine (R02569, EC 2.3.1.12). Catalysed by pyruvate dehydrogenase E2 component (dihydrolipoyllysine-residue acetyltransferase): dlat (128622567).
- Alternative to steps 1-3: Pyruvate => Acetyl-CoA. Pyruvate + CoA + NAD+ <=> Acetyl-CoA + CO2 + NADH + H+ (R00209, EC 1.2.1.104). Catalysed by pyruvate dehydrogenase E1 component subunit alpha: pdha1b; pyruvate dehydrogenase E1 component subunit beta: pdhb; dihydrolipoyl dehydrogenase: dldh (128618515); pyruvate dehydrogenase E2 component (dihydrolipoyllysine-residue acetyltransferase): dlat.
Step 4: Enzyme N6-(dihydrolipoyl)lysine <=> Enzyme N6-(lipoyl)lysine. Enzyme N6-(dihydrolipoyl)lysine + NAD+ <=> Enzyme N6-(lipoyl)lysine + NADH + H+ (R07618, EC 1.8.1.4). Catalysed by dihydrolipoyl dehydrogenase: dldh.

## Further reactions
- (S)-Malate <=> Pyruvate + CO2. (S)-Malate + NADP+ <=> Pyruvate + CO2 + NADPH + H+ (R00216, EC 1.1.1.40). Catalysed by malate dehydrogenase (oxaloacetate-decarboxylating)(NADP+): me3 (128609253).
- Oxaloacetate <=> (S)-Malate. (S)-Malate + NAD+ <=> Oxaloacetate + NADH + H+ (R00342, EC 1.1.1.37). Catalysed by malate dehydrogenase: mdh1aa (128602241), mdh1ab (128612460); malate dehydrogenase: mdh2 (128620788).
- Phosphoenolpyruvate => Pyruvate. ATP + Pyruvate <=> ADP + Phosphoenolpyruvate (R00200, EC 2.7.1.40). Catalysed by pyruvate kinase: pkma (128606457), pkmb (128618533).
- Acetyl phosphate => Acetate. Acetyl phosphate + H2O <=> Acetate + Orthophosphate (R00317, EC 3.6.1.7). Catalysed by acylphosphatase: 128604492, acyp1 (128612604), acyp2 (128614172).
- Acetate <=> Acetyl adenylate. ATP + Acetate <=> Diphosphate + Acetyl adenylate (R00316, EC 6.2.1.1). Catalysed by acetyl-CoA synthetase: acss2 (128619130), acss2l (128623875).
- Acetyl adenylate <=> Acetyl-CoA. Acetyl adenylate + CoA <=> AMP + Acetyl-CoA (R00236, EC 6.2.1.1). Catalysed by acetyl-CoA synthetase: acss2, acss2l.
- Acetyl-CoA => Acetoacetyl-CoA. 2 Acetyl-CoA <=> CoA + Acetoacetyl-CoA (R00238, EC 2.3.1.9). Catalysed by acetyl-CoA C-acetyltransferase: acat2 (128601111), acat1 (128620522).
- (S)-Malate <=> Pyruvate. (S)-Malate + NAD+ <=> Pyruvate + CO2 + NADH + H+ (R00214, EC 1.1.1.38). Catalysed by malate dehydrogenase (oxaloacetate-decarboxylating): me2 (128599052).
- Pyruvate => Oxaloacetate. ATP + Pyruvate + HCO3- <=> ADP + Orthophosphate + Oxaloacetate (R00344, EC 6.4.1.1). Catalysed by pyruvate carboxylase: pcxb (128610144), pcxa (128622366).
- Acetyl-CoA => Malonyl-CoA. ATP + Acetyl-CoA + HCO3- <=> ADP + Orthophosphate + Malonyl-CoA (R00742, EC 6.4.1.2). Catalysed by acetyl-CoA carboxylase / biotin carboxylase 2: acacb (128625450); acetyl-CoA carboxylase / biotin carboxylase 1: acaca (128603343).
- (R)-Lactate => Pyruvate. (R)-Lactate + 2 Ferricytochrome c <=> Pyruvate + 2 Ferrocytochrome c + 2 H+ (R00197, EC 1.1.2.4). Catalysed by D-lactate dehydrogenase (cytochrome): ldhd (128611871).
- Phosphoenolpyruvate => Pyruvate. Nucleoside triphosphate + Pyruvate <=> NDP + Phosphoenolpyruvate (R02320, EC 2.7.1.40). Catalysed by pyruvate kinase: pkma, pkmb.
- Oxaloacetate <=> Phosphoenolpyruvate. GTP + Oxaloacetate <=> GDP + Phosphoenolpyruvate + CO2 (R00431, EC 4.1.1.32). Catalysed by phosphoenolpyruvate carboxykinase (GTP): pck2 (128624492).
- Oxaloacetate <=> Phosphoenolpyruvate. ITP + Oxaloacetate <=> IDP + Phosphoenolpyruvate + CO2 (R00726, EC 4.1.1.32). Catalysed by phosphoenolpyruvate carboxykinase (GTP): pck2.
- (S)-Malate <=> Fumarate. (S)-Malate <=> Fumarate + H2O (R01082, EC 4.2.1.2). Catalysed by fumarate hydratase, class II: fh (128617127).
- (S)-Lactate <=> Pyruvate. (S)-Lactate + NAD+ <=> Pyruvate + NADH + H+ (R00703, EC 1.1.1.27). Catalysed by L-lactate dehydrogenase: ldhbb (128617832), ldha (128618138), ldhba (128622976).
- Ethanol <=> Acetaldehyde. Ethanol + NADP+ <=> Acetaldehyde + NADPH + H+ (R00746, EC 1.1.1.2). Catalysed by alcohol dehydrogenase (NADP+): akr1a1b (128615075).
- Acetaldehyde <=> Acetate. Acetaldehyde + NAD+ + H2O <=> Acetate + NADH + H+ (R00710, EC 1.2.1.3). Catalysed by aldehyde dehydrogenase (NAD+): 128598997, aldh16a1 (128604469), aldh3a1 (128621344), aldh3a2a (128621345), aldh3a2b (128622288); aldehyde dehydrogenase family 9 member A1: aldh9a1a.1 (128607960), aldh9a1b (128609742); aldehyde dehydrogenase family 7 member A1: aldh7a1 (128620112).
- Ethanol <=> Acetaldehyde. Ethanol + NAD+ <=> Acetaldehyde + NADH + H+ (R00754, EC 1.1.1.1). Catalysed by S-(hydroxymethyl)glutathione dehydrogenase / alcohol dehydrogenase: 128605471, adh5 (128612062), 128612086, 128612087, 128612088, 128612089, 128612090.
- (R)-S-Lactoylglutathione => (R)-Lactate. (R)-S-Lactoylglutathione + H2O <=> Glutathione + (R)-Lactate (R01736, EC 3.1.2.6). Catalysed by hydroxyacylglutathione hydrolase: 128599808.
- (R)-Lactaldehyde <=> Methylglyoxal. (R)-Lactaldehyde + NAD+ <=> Methylglyoxal + NADH + H+ (R02527, EC 1.1.1.79). Catalysed by glyoxylate/hydroxypyruvate reductase: grhprb (128604503), grhpra (128612071).
- (R)-S-Lactoylglutathione <=> Methylglyoxal. (R)-S-Lactoylglutathione <=> Glutathione + Methylglyoxal (R02530, EC 4.4.1.5). Catalysed by lactoylglutathione lyase: glo1 (128605220).

Name of this pathway: Pyruvate metabolism - Ictalurus furcatus (blue catfish)
KEGG pathway ifu00620
Class: Metabolism > Carbohydrate metabolism

## Modules complete in this genome
- Pyruvate oxidation, pyruvate => acetyl-CoA (M00307)
